Spermidine biosynthesis in Rhodococcus equi 103S

Class: Amine and polyamine biosynthesis. Proteins placed by automatic annotation (unreviewed entries).

Sub-pathway: spermidine from putrescine
Step 1 of 1: spermidine synthase (EC 2.5.1.16). Genes: speE (REQ_28840, A0A3S5Y8L6)
  S-adenosyl 3-(methylsulfanyl)propylamine + putrescine = S-methyl-5'-thioadenosine + spermidine + H(+) [RHEA:12721]
